Organism: Anthoceros agrestis
Source: MapMan bin assignment (PLAZA 5.0)

Subunit U2AF1/U2AF35 (2):
AagrBONN_evm.TU.Sc2ySwM_117.1537, AagrBONN_evm.TU.Sc2ySwM_117.3074

Large subunit U2AF2/U2AF65 (2):
AagrBONN_evm.TU.Sc2ySwM_117.2379 AagrBONN_evm.TU.Sc2ySwM_117.747

MapMan bin: RNA processing > pre-mRNA splicing > U2-type-intron-specific major spliceosome > U2 small nuclear ribonucleoprotein particle (snRNP) > U2AF pre-RNA splicing auxiliary factor heterodimer
Identifier: 16.2.1.2.11
Parent bin: RNA processing > pre-mRNA splicing > U2-type-intron-specific major spliceosome > U2 small nuclear ribonucleoprotein particle (snRNP)
Child terms with annotated genes: RNA processing > pre-mRNA splicing > U2-type-intron-specific major spliceosome > U2 small nuclear ribonucleoprotein particle (snRNP) > U2AF pre-RNA splicing auxiliary factor heterodimer > small subunit U2AF1/U2AF35 (2); RNA processing > pre-mRNA splicing > U2-type-intron-specific major spliceosome > U2 small nuclear ribonucleoprotein particle (snRNP) > U2AF pre-RNA splicing auxiliary factor heterodimer > large subunit U2AF2/U2AF65 (2)
